Organism: Selaginella moellendorffii
Source: MapMan bin assignment (PLAZA 5.0)

Genes assigned to this bin (1):
- SMO134G0008

MapMan bin: Protein biosynthesis > mRNA quality control > NMD Nonsense-Mediated Decay > co-effector protein (UPF3)
Identifier: 17.3.2.5
Parent bin: Protein biosynthesis > mRNA quality control > NMD Nonsense-Mediated Decay
